Target: Nrdc
Organism: Rattus norvegicus (translated from human by orthology)
Identifier: D3ZQ59

Regulation collected from pathway and interaction resources:
- Myc (Myc proto-oncogene protein) inhibits Nrdc [SPIKE; PMID 17093053]
- E2f4 regulates transcription of Nrdc [HTRIdb; PMID 17531812]
- Esr1 regulates transcription of Nrdc [HTRIdb; PMID 18414489]
- Foxp3 regulates transcription of Nrdc [HTRIdb; PMID 20554955]